Phenylalanine metabolism - Carlito syrichta (Philippine tarsier)
KEGG pathway csyr00360
Organism: Carlito syrichta (Philippine tarsier) (Eukaryotes > Animals > Mammals > Primates)
Genes are placed on KEGG's reference pathway by orthology. The organism may not use every step.
Class: Metabolism > Amino acid metabolism

Reactions
* Phenylacetyl-CoA => Phenylacetylglycine. Phenylacetyl-CoA + Glycine <=> Phenylacetylglycine + CoA (R05841, EC 2.3.1.192). Catalysed by glycine N-phenylacetyltransferase: 103269913.
* Phenylpyruvate <=> L-Phenylalanine. L-Phenylalanine + 2-Oxoglutarate <=> Phenylpyruvate + L-Glutamate (R00694, EC 2.6.1.1, 2.6.1.5). Catalysed by tyrosine aminotransferase: TAT (103272087); aspartate aminotransferase, cytoplasmic: GOT1 (103256787), GOT1L1 (103274954); aspartate aminotransferase, mitochondrial: GOT2 (103271722).
* Phenylpyruvate => 2-Hydroxyphenylacetate. Phenylpyruvate + Oxygen <=> 2-Hydroxyphenylacetate + CO2 (R01372, EC 1.13.11.27). Catalysed by 4-hydroxyphenylpyruvate dioxygenase: HPD (103262197).
* Phenylacetaldehyde <=> Phenylacetic acid. Phenylacetaldehyde + NAD+ + H2O <=> Phenylacetic acid + NADH + H+ (R02536, EC 1.2.1.5). Catalysed by aldehyde dehydrogenase (NAD(P)+): ALDH3A1 (103264895), 103276530.
* Phenylacetaldehyde <=> Phenylacetic acid. Phenylacetaldehyde + NADP+ + H2O <=> Phenylacetic acid + NADPH + H+ (R02537, EC 1.2.1.5). Catalysed by aldehyde dehydrogenase (NAD(P)+): ALDH3A1, 103276530.
* Phenylpyruvate <=> 2-Hydroxy-3-phenylpropenoate (R01378, EC 5.3.2.1). Catalysed by phenylpyruvate tautomerase: MIF (103268853).
* L-Phenylalanine => Phenylpyruvate. L-Phenylalanine + H2O + Oxygen <=> Phenylpyruvate + Ammonia + Hydrogen peroxide (R00689, EC 1.4.3.2). Catalysed by L-amino-acid oxidase: IL4I1 (103258095).
* L-Phenylalanine => Phenethylamine. L-Phenylalanine <=> Phenethylamine + CO2 (R00699, EC 4.1.1.28). Catalysed by aromatic-L-amino-acid/L-tryptophan decarboxylase: DDC (103256229).
* Phenethylamine <=> Phenylacetaldehyde. Phenethylamine + Oxygen + H2O <=> Phenylacetaldehyde + Ammonia + Hydrogen peroxide (R02613, EC 1.4.3.21, 1.4.3.4). Catalysed by monoamine oxidase: MAOB (103256085), MAOA (103256090); primary-amine oxidase: AOC3 (103270699), AOC2 (103270707).
* L-Phenylalanine => L-Tyrosine. Tetrahydrobiopterin + L-Phenylalanine + Oxygen <=> Dihydrobiopterin + L-Tyrosine + H2O (R01795, EC 1.14.16.1). Catalysed by phenylalanine-4-hydroxylase: PAH (103264538).
